Pathway: Neomycin, kanamycin and gentamicin biosynthesis - Streptomyces rubrolavendulae
KEGG pathway srn00524
Organism: Streptomyces rubrolavendulae (Prokaryotes > Bacteria > Actinomycetota > Streptomyces)
Genes are placed on KEGG's reference pathway by orthology. The organism may not use every step.
Class: Metabolism > Biosynthesis of other secondary metabolites

Reactions
- D-Glucose => D-Glucose 6-phosphate. ATP + D-Glucose <=> ADP + D-Glucose 6-phosphate (R00299, EC 2.7.1.2). Catalysed by glucokinase: nanK (A4G23_00336), glkA_1 (A4G23_01315), nagC_6 (A4G23_02447), glkA_2 (A4G23_04851).
- D-Glucose 6-phosphate => 2-Deoxy-scyllo-inosose. D-Glucose 6-phosphate <=> 2-Deoxy-scyllo-inosose + Orthophosphate (R08617, EC 4.2.3.124). Catalysed by 2-deoxy-scyllo-inosose synthase: kanC (A4G23_05128).
- 2-Deoxy-scyllo-inosose => 2-Deoxy-scyllo-inosamine. 2-Deoxy-scyllo-inosose + L-Glutamine <=> 2-Deoxy-scyllo-inosamine + 2-Oxoglutaramate (R08890, EC 2.6.1.100). Catalysed by L-glutamine:2-deoxy-scyllo-inosose/3-amino-2,3-dideoxy-scyllo-inosose aminotransferase: neoB (A4G23_05129).
- 2-Deoxy-scyllo-inosamine => 3-Amino-2,3-dideoxy-scyllo-inosose. 2-Deoxy-scyllo-inosamine + NAD+ <=> 3-Amino-2,3-dideoxy-scyllo-inosose + NADH + H+ (R08892, EC 1.1.1.329). Catalysed by 2-deoxy-scyllo-inosamine dehydrogenase: neoA (A4G23_05130).
- 3-Amino-2,3-dideoxy-scyllo-inosose => 2-Deoxystreptamine. 3-Amino-2,3-dideoxy-scyllo-inosose + L-Glutamine <=> 2-Deoxystreptamine + 2-Oxoglutaramate (R08891, EC 2.6.1.101). Catalysed by L-glutamine:2-deoxy-scyllo-inosose/3-amino-2,3-dideoxy-scyllo-inosose aminotransferase: neoB.
- UDP-N-acetyl-alpha-D-glucosamine + 2-Deoxystreptamine => 2'-N-Acetylparomamine. UDP-N-acetyl-alpha-D-glucosamine + 2-Deoxystreptamine <=> UDP + 2'-N-Acetylparomamine (R08894, EC 2.4.1.283). Catalysed by 2-deoxystreptamine N-acetyl-D-glucosaminyltransferase / 2-deoxystreptamine glucosyltransferase: neoD (A4G23_05127).
- 2'-N-Acetylparomamine => Paromamine. 2'-N-Acetylparomamine + H2O <=> Paromamine + Acetate (R08895, EC 3.5.1.112). Catalysed by 2'-N-acetylparomamine deacetylase / 2'''-acetyl-6'''-hydroxyneomycin deacetylase: neoL (A4G23_05119).
- Paromamine => 6'-Dehydro-6'-oxoparomamine. Paromamine + Oxygen <=> 6'-Dehydro-6'-oxoparomamine + Hydrogen peroxide (R08896, EC 1.1.3.43). Catalysed by paromamine 6'-oxidase / 6'''-hydroxyneomycin C oxidase: neoG (A4G23_05124).
- 6'-Dehydro-6'-oxoparomamine => Neamine. Neamine + 2-Oxoglutarate <=> 6'-Dehydro-6'-oxoparomamine + L-Glutamate (R08897, EC 2.6.1.93). Catalysed by neamine transaminase / neomycin C transaminase: neoN (A4G23_05117).
- Neamine => 5''-Phosphoribostamycin. 5-Phospho-alpha-D-ribose 1-diphosphate + Neamine <=> Diphosphate + 5''-Phosphoribostamycin (R08898, EC 2.4.2.49). Catalysed by neamine phosphoribosyltransferase: btrL (A4G23_05118).
- 5''-Phosphoribostamycin => Ribostamycin. 5''-Phosphoribostamycin + H2O <=> Ribostamycin + Orthophosphate (R08899, EC 3.1.3.88). Catalysed by 5''-phosphoribostamycin phosphatase: btrP (A4G23_05122).
- UDP-N-acetyl-alpha-D-glucosamine + Ribostamycin => 2'''-N-Acetyl-6'''-deamino-6'''-hydroxyneomycin C. UDP-N-acetyl-alpha-D-glucosamine + Ribostamycin <=> UDP + 2'''-N-Acetyl-6'''-deamino-6'''-hydroxyneomycin C (R08900, EC 2.4.1.285). Catalysed by UDP-N-acetyl-D-glucosamine:ribostamycin N-acetyl-D-glucosaminyltransferase: neoK (A4G23_05120).
- 2'''-N-Acetyl-6'''-deamino-6'''-hydroxyneomycin C => 6'''-Deamino-6'''-hydroxyneomycin C. 2'''-N-Acetyl-6'''-deamino-6'''-hydroxyneomycin C + H2O <=> 6'''-Deamino-6'''-hydroxyneomycin C + Acetate (R08901, EC 3.5.1.113). Catalysed by 2'-N-acetylparomamine deacetylase / 2'''-acetyl-6'''-hydroxyneomycin deacetylase: neoL.
- 6'''-Deamino-6'''-hydroxyneomycin C => 6'''-Deamino-6'''-oxoneomycin C. 6'''-Deamino-6'''-hydroxyneomycin C + Oxygen <=> 6'''-Deamino-6'''-oxoneomycin C + Hydrogen peroxide (R08902, EC 1.1.3.44). Catalysed by paromamine 6'-oxidase / 6'''-hydroxyneomycin C oxidase: neoG.
- 6'''-Deamino-6'''-oxoneomycin C => Neomycin C. Neomycin C + 2-Oxoglutarate <=> 6'''-Deamino-6'''-oxoneomycin C + L-Glutamate (R08903, EC 2.6.1.95). Catalysed by neamine transaminase / neomycin C transaminase: neoN.
- Neomycin C <=> Neomycin B (R08904, EC 5.1.3.-). Catalysed by neomycin C epimerase: A4G23_05123.
- 2-Deoxystreptamine => 2'-Deamino-2'-hydroxyparomamine. UDP-glucose + 2-Deoxystreptamine <=> UDP + 2'-Deamino-2'-hydroxyparomamine (R10096, EC 2.4.1.284). Catalysed by 2-deoxystreptamine N-acetyl-D-glucosaminyltransferase / 2-deoxystreptamine glucosyltransferase: neoD.
- 2-Deoxy-scyllo-inosamine => 3-Amino-2,3-dideoxy-scyllo-inosose. 2-Deoxy-scyllo-inosamine + NADP+ <=> 3-Amino-2,3-dideoxy-scyllo-inosose + NADPH + H+ (R10130, EC 1.1.1.329). Catalysed by 2-deoxy-scyllo-inosamine dehydrogenase: neoA.

Compounds on the reference map, across all species
L-Glutamate; UDP-glucose; D-Glucose; UDP-N-acetyl-alpha-D-glucosamine; D-Glucose 6-phosphate; Acyl-carrier protein; Tobramycin; Kanamycin B; Paromomycin; Gentamicin C1a; Neamine; Apramycin; Neomycin B; Paromamine; Ribostamycin; Kanamycin A; Kanamycin C; Gentamicin A; Gentamicin C2; 2-Deoxystreptamine; Gentamicin C1; UDP-3-ketoglucose; UDP-kanosamine; Neomycin C; 2-Deoxy-scyllo-inosose; 2-Deoxy-scyllo-inosamine; 3-Amino-2,3-dideoxy-scyllo-inosose; 2'-N-Acetylparomamine; 6'-Dehydro-6'-oxoparomamine; Xylostasin; Butirosin A; Butirosin B; 2'''-N-Acetyl-6'''-deamino-6'''-hydroxyneomycin C; 6'''-Deamino-6'''-hydroxyneomycin C; 6'''-Deamino-6'''-oxoneomycin C; Gentamicin A2; Gentamicin X2; Antibiotic G-418; Antibiotic JI-20A; Antibiotic JI-20B; Gentamicin C2b; Lividomycin A; Paromomycin II; Oxyapramycin; Nebramycin factor 4; Nebramycin 5'; 5-Ribosylparomamine; Lividomycin B; 5''-Phosphoribostamycin; gamma-L-Glutamyl-butirosin B; gamma-L-Glutamyl-[acp]; 4-Aminobutyryl-[acp]; 4-(gamma-L-Glutamylamino)butanoyl-[acp]; 4-(gamma-L-Glutamylamino)-(2S)-2-hydroxybutanoyl-[acp]; 2'-Deamino-2'-hydroxyneamine; 2'-Deamino-2'-hydroxy-6'-dehydroparomamine; 2'-Deamino-2'-hydroxyparomamine; 2'-Dehydrokanamycin A; Kanamycin X; 6''-O-Carbamoylkanamycin A; 3''-Oxoribostamycin; 6'-Oxokanamycin X; 6'-Oxokanamycin C; Kanamycin D; 3''-Deamino-3''-hydroxykanamycin B; Lividamine; 6'-Oxolividamine; 4'-Oxolividamine; 4'-Oxonebramine; Nebramine; 5''-Phosphoribosylparomamine; 2'''-N-Acetyl-6'''-deamino-6'''-hydroxyparomomycin II; 6'''-Deamino-6'''-hydroxyparomomycin II; 6'''-Deamino-6'''-oxoparomomycin II; 5'''-epi-Lividomycin B; 3''-Oxogentamicin A2; 3''-Amino-3''-deoxygentamicin A2; 6'-Oxogentamicin X2; 6'-Oxo-G418; Antibiotic JI-20Ba; Gentamicin C2a

Drugs
- Tobramycin (JP18/USP); Apramycin (USAN/INN); Framycetin (INN); Paromomycin (INN); Bekanamycin (INN); Micronomicin (DCF); Ribostamycin (INN)

Related pathways
- Amino sugar and nucleotide sugar metabolism; Streptomycin biosynthesis
